A KEGG organism pathway
Organism: Protobothrops mucrosquamatus (Taiwan habu) (Eukaryotes > Animals > Reptiles > Squamata)
Projected from a reference pathway through KEGG orthologs, so not all of it need apply to this organism.

[Reaction sequence 1]
(1) D-Glucose 1-phosphate => UDP-glucose. UTP + D-Glucose 1-phosphate <=> Diphosphate + UDP-glucose (R00289, EC 2.7.7.9). Catalysed by UTP--glucose-1-phosphate uridylyltransferase: UGP2 (107284295).
(2) UDP-glucose => UDP-glucuronate. UDP-glucose + H2O + 2 NAD+ <=> UDP-glucuronate + 2 NADH + 2 H+ (R00286, EC 1.1.1.22). Catalysed by UDPglucose 6-dehydrogenase: UGDH (107302808).
(3) UDP-glucuronate <=> beta-D-Glucuronoside. UDP-glucuronate + ROH <=> UDP + beta-D-Glucuronoside (R01383, EC 2.4.1.17). Catalysed by glucuronosyltransferase: 107286748, UGT1A1 (107294035).
(4) beta-D-Glucuronoside => D-Glucuronate. H2O + beta-D-Glucuronoside <=> D-Glucuronate + Alcohol (R01478, EC 3.2.1.31). Catalysed by beta-glucuronidase: GUSB (107287132); klotho: KL (107286822).
(5) D-Glucuronate <=> L-Gulonate. L-Gulonate + NADP+ <=> D-Glucuronate + NADPH + H+ (R01481, EC 1.1.1.2). Catalysed by alcohol dehydrogenase (NADP+): AKR1A1 (107283429).
(6) L-Gulonate <=> L-Gulono-1,4-lactone. L-Gulono-1,4-lactone + H2O <=> L-Gulonate (R02933, EC 3.1.1.17). Catalysed by gluconolactonase: RGN (107284253).
(7) L-Gulono-1,4-lactone => Ascorbate. L-Gulono-1,4-lactone + Oxygen <=> L-xylo-Hexulonolactone + Hydrogen peroxide (R03184, EC 1.1.3.8). Catalysed by L-gulonolactone oxidase: 107295744. Then: Ascorbate <=> L-xylo-Hexulonolactone (R00647). Non-enzymatic. Alternatively: L-Gulono-1,4-lactone + Oxygen <=> Ascorbate + Hydrogen peroxide (R10053, EC 1.1.3.8). Catalysed by L-gulonolactone oxidase: 107295744.

[Further reactions]
  myo-Inositol => D-Glucuronate. myo-Inositol + Oxygen <=> D-Glucuronate + H2O (R01184, EC 1.13.99.1). Catalysed by inositol oxygenase: MIOX (107297171).
  L-Galactose => L-Galactono-1,4-lactone. L-Galactose + NAD+ <=> L-Galactono-1,4-lactone + NADH + H+ (R07675, EC 1.1.1.122). Catalysed by D-threo-aldose 1-dehydrogenase: HSD17B14 (107282486).
  UDP-glucuronate => D-Glucuronate. UDP-glucuronate + H2O <=> UDP + D-Glucuronate (R08615, EC 2.4.1.17). Catalysed by glucuronosyltransferase: 107286748, UGT1A1.
  D-Glucuronolactone <=> D-Glucarate. D-Glucuronolactone + NAD+ + 2 H2O <=> D-Glucarate + NADH + H+ (R02957, EC 1.2.1.3). Catalysed by aldehyde dehydrogenase (NAD+): ALDH16A1 (107282492), ALDH2 (107286957), 107295857, 107298519; aldehyde dehydrogenase family 9 member A1: ALDH9A1 (107301157); aldehyde dehydrogenase family 7 member A1: ALDH7A1 (107283290).
  2,5-Dioxopentanoate <=> 2-Oxoglutarate. 2,5-Dioxopentanoate + NADP+ + H2O <=> 2-Oxoglutarate + NADPH + H+ (R00264, EC 1.2.1.3). Catalysed by aldehyde dehydrogenase (NAD+): ALDH16A1, ALDH2, 107295857, 107298519.

This pathway is Ascorbate and aldarate metabolism - Protobothrops mucrosquamatus (Taiwan habu).
KEGG pathway pmur00053
Class: Metabolism > Carbohydrate metabolism

[Modules complete in this genome]
  Ascorbate biosynthesis, animals, glucose-1P => ascorbate (M00129)
